One subsystem of KBase model GCF_001477625.1, a genome-scale metabolic model of Paucibacter sp. KCTC 42545: 24 reactions and 27 genes.
The model file names no subsystems; reactions are grouped by the subsystem or pathway that their identifiers have in BiGG, VMH, KEGG or MetaCyc, so a group may be only a fragment of its pathway.

reaction | equation | compartment | EC | gene rule | PMID
ATP:L-aspartate 4-phosphotransferase | ATP + L-Aspartate ⇌ ADP + 4-Phospho-L-aspartate | cytosol | 2.7.2.4 | AT984_RS11265 | -
L-Aspartate-4-semialdehyde:NADP+ oxidoreductase (phosphorylating) | NADPH + H+ + 4-Phospho-L-aspartate → NADP + Phosphate + L-Aspartate4-semialdehyde | cytosol | 1.2.1.11 | AT984_RS09085 | -
L-Homoserine:NAD+ oxidoreductase | NAD + L-Homoserine ⇌ NADH + H+ + L-Aspartate4-semialdehyde | cytosol | 1.1.1.3 | AT984_RS11875 | -
L-Homoserine:NADP+ oxidoreductase | NADP + L-Homoserine ⇌ NADPH + H+ + L-Aspartate4-semialdehyde | cytosol | 1.1.1.3 | AT984_RS11875 | -
ATP:(R)-glycerate 3-phosphotransferase | ATP + Glycerate ⇌ ADP + H+ + 3-Phosphoglycerate | cytosol | 2.7.1.31 | AT984_RS07790 | -
3-Phospho-D-glycerate:NAD+ 2-oxidoreductase | NAD + 3-Phosphoglycerate ⇌ NADH + H+ + 3-Phosphonooxypyruvate | cytosol | 1.1.1.95 | AT984_RS09320 and AT984_RS18865 and AT984_RS16670 | -
3-Phosphoserine:2-oxoglutarate aminotransferase | 2-Oxoglutarate + phosphoserine ⇌ L-Glutamate + 3-Phosphonooxypyruvate | cytosol | 2.6.1.52 | AT984_RS05650 | -
D-Glycerate:NADP+ 2-oxidoreductase | NADP + Glycerate ⇌ NADPH + H+ + Hydroxypyruvate | cytosol | 1.1.1.79, 1.1.1.81 | AT984_RS02755 | -
D-Glycerate:NAD+ 2-oxidoreductase | NAD + Glycerate ⇌ NADH + H+ + Hydroxypyruvate | cytosol | 1.1.1.26, 1.1.1.29, 1.1.1.81 | AT984_RS02755 | -
ATP:L-homoserine O-phosphotransferase | ATP + L-Homoserine ⇌ ADP + H+ + O-Phospho-L-homoserine | cytosol | 2.7.1.39 | AT984_RS03955 | -
O-phospho-L-homoserine phosphate-lyase (adding water;L-threonine-forming) | H2O + O-Phospho-L-homoserine → Phosphate + L-Threonine | cytosol | 4.2.3.1, 4.2.99.2 | AT984_RS11870 | -
L-threonine ammonia-lyase (2-oxobutanoate-forming) | L-Threonine → NH3 + 2-Oxobutyrate | cytosol | 4.3.1.19 | AT984_RS15045 | -
L-Threonine:NAD+ oxidoreductase | NAD + L-Threonine ⇌ NADH + H+ + L-2-Amino-acetoacetate | cytosol | 1.1.1.103 | AT984_RS07780 | -
Acetyl-CoA:glycine C-acetyltransferase | Acetyl-CoA + Glycine ⇌ CoA + L-2-Amino-acetoacetate | cytosol | 2.3.1.29 | AT984_RS07775 | -
L-threonine acetaldehyde-lyase (glycine-forming) | L-Threonine ⇌ Glycine + Acetaldehyde | cytosol | 4.1.2.5 | AT984_RS21665 | -
5,10-Methylenetetrahydrofolate:glycine hydroxymethyltransferase | H2O + Glycine + 5-10-Methylenetetrahydrofolate ⇌ L-Serine + Tetrahydrofolate | cytosol | 2.1.2.1 | AT984_RS07155 | -
L-serine ammonia-lyase | L-Serine → NH3 + Pyruvate | cytosol | 4.2.1.13, 4.3.1.17, 4.3.1.19 | AT984_RS07840 | -
L-serine hydro-lyase [adding 1-C-(indol-3-yl)glycerol 3-phosphate; L-tryptophan and glyceraldehyde-3-phosphate-forming] | L-Serine + Indoleglycerol phosphate → H2O + L-Tryptophan + Glyceraldehyde3-phosphate | cytosol | 4.2.1.20 | AT984_RS09065 and AT984_RS09060 | -
S-aminomethyldihydrolipoylprotein:(6S)-tetrahydrofolate aminomethyltransferase (ammonia-forming) | Tetrahydrofolate + S-Aminomethyldihydrolipoylprotein → NH3 + 5-10-Methylenetetrahydrofolate + Dihydrolipolprotein | cytosol | 2.1.2.10 | AT984_RS07855 and AT984_RS12045 and AT984_RS07850 | -
dihydrolipoylprotein:NAD+ oxidoreductase | NAD + Dihydrolipolprotein ⇌ NADH + H+ + Lipoylprotein | cytosol | 1.8.1.4 | (AT984_RS07845 and AT984_RS12045 and AT984_RS07850) or (AT984_RS12045 and AT984_RS07850) | -
glycine:lipoylprotein oxidoreductase (decarboxylating and acceptor-aminomethylating) | Glycine + H+ + Lipoylprotein → CO2 + S-Aminomethyldihydrolipoylprotein | cytosol | 1.4.4.2 | AT984_RS07845 | -
glycine:oxygen oxidoreductase (deaminating) | H2O + O2 + Glycine → NH3 + H2O2 + Glyoxalate | cytosol | 1.4.3.19, 1.4.3.2, 1.4.3.3 | AT984_RS15770 | -
O-phospho-L-serine phosphohydrolase | H2O + phosphoserine → Phosphate + L-Serine | cytosol | 3.1.3.3 | AT984_RS11690 and AT984_RS10230 | -
choline dehydrogenase | NAD + Choline ⇌ NADH + H+ + Betaine aldehyde | cytosol | 1.1.1.1 | AT984_RS17675 | -

Subsystem: Glycine, serine and threonine metabolism